Carbohydrate-active enzymes of one genome, by CAZy family (locus or protein name [GenBank protein]).
Glycoside Hydrolases (GH) in 27 proteins; GlycosylTransferases (GT) in 47 proteins; Carbohydrate Esterases (CE) in 17 proteins; Carbohydrate-Binding Modules (CBM) in 5 proteins

GH1 (1): I3U32_16060 [QSN14501.1]
GH3 (1): I3U32_22770 [QSN18800.1]
GH6 (1): I3U32_24380 [QSN15970.1]
GH13 (2): I3U32_07815 [QSN17476.1]; I3U32_07320 [QSN17394.1]
GH15 (2): I3U32_08310 [QSN17562.1]; I3U32_02830 (OtsB) [QSN18384.1]
GH16 (2): I3U32_24185 [QSN15937.1]; I3U32_09270 [QSN18520.1]
GH19 (1): I3U32_09110 [QSN18516.1]
GH27 (1): I3U32_22010 [QSN15560.1]
GH38 (1): I3U32_21640 [QSN15492.1]
GH57 (1): I3U32_16940 (fragment) [QSN18685.1]
GH63 (1): I3U32_25095 [QSN16092.1]
GH76 (1): I3U32_21795 [QSN15523.1]
GH183 (2): I3U32_17395 [QSN14736.1]; I3U32_01640 [QSN18349.1]
GH184 (1): I3U32_01795 [QSN16441.1]
GHnc (7): I3U32_20900 [QSN15360.1]; I3U32_24495 [QSN15992.1]; I3U32_05800 [QSN18449.1]; I3U32_24400 [QSN15973.1]; I3U32_06795 [QSN17302.1]; I3U32_08080 [QSN17519.1]; I3U32_07535 [QSN17432.1]
GT1 (8): I3U32_23905 (fragment) [QSN15890.1]; I3U32_15405 [QSN14388.1]; I3U32_23950 [QSN15897.1]; I3U32_21060 [QSN15385.1]; I3U32_23955 [QSN15898.1]; I3U32_21020 [QSN15380.1]; I3U32_21035 [QSN15383.1]; I3U32_23910 (fragment) [QSN15891.1]
GT2 (8): I3U32_19285 (MftF) [QSN15081.1]; I3U32_18195 [QSN18708.1]; I3U32_00865 [QSN16280.1]; I3U32_02465 [QSN16554.1]; I3U32_01020 [QSN16308.1]; I3U32_04585 [QSN16915.1]; I3U32_11110 [QSN18050.1]; I3U32_08965 (fragment) [QSN17680.1]
GT4 (11): I3U32_19805 [QSN15171.1]; I3U32_22880 [QSN15706.1]; I3U32_14550 [QSN14241.1]; I3U32_20790 (MshA) [QSN15339.1]; I3U32_16945 [QSN14653.1]; I3U32_10985 [QSN18032.1]; I3U32_05015 [QSN16990.1]; I3U32_05035 [QSN16994.1]; I3U32_05040 [QSN16995.1]; I3U32_06725 (GlgA) [QSN17290.1]; I3U32_09970 [QSN17858.1]
GT20 (1): I3U32_21230 [QSN15417.1]
GT28 (1): I3U32_10120 (MurG) [QSN17883.1]
GT35 (2): I3U32_07325 (GlgP) [QSN17395.1]; I3U32_09345 [QSN17746.1]
GT39 (1): I3U32_05585 [QSN17092.1]
GT51 (2): I3U32_25000 [QSN18853.1]; I3U32_01965 (Pona2) [QSN16469.1]
GT53 (3): I3U32_00935 [QSN16292.1]; I3U32_00940 [QSN16293.1]; I3U32_00955 [QSN16296.1]
GT81 (1): I3U32_06700 [QSN17286.1]
GT85 (1): I3U32_00960 [QSN16297.1]
GT87 (4): I3U32_01310 [QSN16359.1]; I3U32_00485 [QSN16209.1]; I3U32_10015 [QSN17866.1]; I3U32_06495 [QSN17247.1]
GT89 (1): I3U32_00880 [QSN18335.1]
GT119 (2): I3U32_10115 (FtsW) [QSN17882.1]; I3U32_00190 [QSN16157.1]
GTnc (1): I3U32_08955 [QSN17678.1]
CE1 (4): I3U32_07885 [QSN17489.1]; I3U32_00885 [QSN16283.1]; I3U32_00895 [QSN16285.1]; I3U32_00890 [QSN16284.1]
CE4 (3): I3U32_14775 (PuuE) [QSN18633.1]; I3U32_02230 [QSN16512.1]; I3U32_06185 [QSN17195.1]
CE5 (6): I3U32_18960 [QSN15019.1]; I3U32_16455 [QSN14568.1]; I3U32_19180 [QSN15061.1]; I3U32_18945 [QSN18717.1]; I3U32_18955 [QSN18718.1]; I3U32_22510 [QSN18796.1]
CE9 (1): I3U32_01725 (NagA) [QSN16428.1]
CE14 (3): I3U32_20580 (McA) [QSN15307.1]; I3U32_06550 (MshB) [QSN17258.1]; I3U32_06005 (McA) [QSN17162.1]
CBM2 (1): I3U32_12855 [QSN13939.1]
CBM48+GH13 (2): I3U32_13530 (GlgX) [QSN14060.1]; I3U32_07315 (GlgB) [QSN18481.1]
CBM50 (1): I3U32_11955 [QSN18202.1]
CBM50+CBM50+CBM50 (1): I3U32_24520 [QSN15995.1]

Together, these records describe Mycobacteroides abscessus subsp. abscessus GD57.